genistin gentiobioside biosynthesis

Organism: Dioscorea rotundata
Source: DrotundataCyc enzyme list, placed on PMN pathways by enzyme name (computationally predicted pathway/genome database)

Identifier: PWY-7145
Synonyms: genistein 3-O-gentiobioside biosynthesis
Pathway class: Isoflavonoid Biosynthesis
Linked pathways: genistin -> genistein conjugates interconversion
Expected taxonomic range: Magnoliopsida
Expected taxonomic range: Magnoliopsida
References: PMID 22953905, 22617716, 22644850, 22314287, 11730862, 19561332

Summary (from the reference record of this pathway):
Genistin is involved in the conjugation circle of genistein which facilitates the transportation, storage and bioactivation of the isoflavone in the metabolic grid of defense in plants (see genistein conjugates interconversion) [PMID 11730862]. In addition isoflavones such as genistin and further glucosylated derivatives are valuable pharmaceutical constituents in human food which have been shown to induce cancer cell apoptosis [PMID 22953905], are considered nonhazardous because of their non-teratogenic nature [PMID 22617716], have anti-inflammatory and anti-oxidative properties [PMID 22644850] and are appraised overall as dietary components exerting anti-invasive and anti-metastatic activities [PMID 22314287]. The genistin 1,6-glucosyltransferase which glucosylates the (1->6) position of the glucose moiety of genistin hence forming genistin 7-gentiobioside is characterized as a multifunctional enzyme [PMID 19561332]. However, the regiospecificity of the glucosylation demonstrated towards a number of phenolics indicates the preference of flavonols and isoflavones. The occurrence and physiological role of the various flavonol gentiobiosides remains to be shown.

Steps:
1. UDP-α-D-glucose + genistin => genistin 7-gentiobioside + UDP + H+ (EC 2.4.1.-; RXN-13831)
   enzyme: genistin 1,6-glucosyltransferase, encoded by DRNTG_22033

Genes (1): DRNTG_22033
